# Fatty acid biosynthesis - Sulfurovum mangrovi
KEGG pathway smab00061
Organism: Sulfurovum mangrovi (Prokaryotes > Bacteria > Campylobacterota > Sulfurovum)
Projected from a reference pathway through KEGG orthologs, so not all of it need apply to this organism.
Class: Metabolism > Lipid metabolism

## Fatty acid biosynthesis, elongation (module M00083, complete in this genome)
Step 1: Acetyl-[acyl-carrier protein] + Malonyl-[acyl-carrier protein] => Acetoacetyl-[acp]. Acetyl-[acyl-carrier protein] + Malonyl-[acyl-carrier protein] <=> Acetoacetyl-[acp] + CO2 + Acyl-carrier protein (R04355, EC 2.3.1.179). Catalysed by 3-oxoacyl-[acyl-carrier-protein] synthase II: LN246_11785.
Step 2: Acetoacetyl-[acp] <=> (3R)-3-Hydroxybutanoyl-[acyl-carrier protein]. (3R)-3-Hydroxybutanoyl-[acyl-carrier protein] + NADP+ <=> Acetoacetyl-[acp] + NADPH + H+ (R04533, EC 1.1.1.100). Catalysed by 3-oxoacyl-[acyl-carrier protein] reductase: LN246_06450, fabG (LN246_11855).
Step 3: (3R)-3-Hydroxybutanoyl-[acyl-carrier protein] <=> But-2-enoyl-[acyl-carrier protein]. (3R)-3-Hydroxybutanoyl-[acyl-carrier protein] <=> But-2-enoyl-[acyl-carrier protein] + H2O (R04428, EC 4.2.1.59). Catalysed by 3-hydroxyacyl-[acyl-carrier-protein] dehydratase: fabZ (LN246_06280).
Step 4: But-2-enoyl-[acyl-carrier protein] <=> Butyryl-[acp]. Butyryl-[acp] + NAD+ <=> But-2-enoyl-[acyl-carrier protein] + NADH + H+ (R04429, EC 1.3.1.9). Catalysed by enoyl-[acyl-carrier protein] reductase I: fabI (LN246_06010). Alternatively: Butyryl-[acp] + NADP+ <=> But-2-enoyl-[acyl-carrier protein] + NADPH + H+ (R04430, EC 1.3.1.10). Catalysed by enoyl-[acyl-carrier protein] reductase I: fabI.
Step 5: Butyryl-[acp] + Malonyl-[acyl-carrier protein] => 3-Oxohexanoyl-[acp]. Butyryl-[acp] + Malonyl-[acyl-carrier protein] <=> 3-Oxohexanoyl-[acp] + CO2 + Acyl-carrier protein (R04952, EC 2.3.1.179). Catalysed by 3-oxoacyl-[acyl-carrier-protein] synthase II: LN246_11785.
Step 6: 3-Oxohexanoyl-[acp] <=> (3R)-3-Hydroxyhexanoyl-[acyl-carrier protein]. (3R)-3-Hydroxyhexanoyl-[acyl-carrier protein] + NADP+ <=> 3-Oxohexanoyl-[acp] + NADPH + H+ (R04953, EC 1.1.1.100). Catalysed by 3-oxoacyl-[acyl-carrier protein] reductase: LN246_06450, fabG.
Step 7: (3R)-3-Hydroxyhexanoyl-[acyl-carrier protein] <=> trans-Hex-2-enoyl-[acp]. (3R)-3-Hydroxyhexanoyl-[acyl-carrier protein] <=> trans-Hex-2-enoyl-[acp] + H2O (R04954, EC 4.2.1.59). Catalysed by 3-hydroxyacyl-[acyl-carrier-protein] dehydratase: fabZ.
Step 8: trans-Hex-2-enoyl-[acp] <=> Hexanoyl-[acp]. Hexanoyl-[acp] + NAD+ <=> trans-Hex-2-enoyl-[acp] + NADH + H+ (R04955, EC 1.3.1.9). Catalysed by enoyl-[acyl-carrier protein] reductase I: fabI. Alternatively: Hexanoyl-[acp] + NADP+ <=> trans-Hex-2-enoyl-[acp] + NADPH + H+ (R04956, EC 1.3.1.10). Catalysed by enoyl-[acyl-carrier protein] reductase I: fabI.
Step 9: Hexanoyl-[acp] + Malonyl-[acyl-carrier protein] => 3-Oxooctanoyl-[acp]. Hexanoyl-[acp] + Malonyl-[acyl-carrier protein] <=> 3-Oxooctanoyl-[acp] + CO2 + Acyl-carrier protein (R04957, EC 2.3.1.179). Catalysed by 3-oxoacyl-[acyl-carrier-protein] synthase II: LN246_11785.
Step 10: 3-Oxooctanoyl-[acp] <=> (3R)-3-Hydroxyoctanoyl-[acyl-carrier protein]. (3R)-3-Hydroxyoctanoyl-[acyl-carrier protein] + NADP+ <=> 3-Oxooctanoyl-[acp] + NADPH + H+ (R04536, EC 1.1.1.100). Catalysed by 3-oxoacyl-[acyl-carrier protein] reductase: LN246_06450, fabG.
Step 11: (3R)-3-Hydroxyoctanoyl-[acyl-carrier protein] <=> trans-Oct-2-enoyl-[acp]. (3R)-3-Hydroxyoctanoyl-[acyl-carrier protein] <=> trans-Oct-2-enoyl-[acp] + H2O (R04537, EC 4.2.1.59). Catalysed by 3-hydroxyacyl-[acyl-carrier-protein] dehydratase: fabZ.
Step 12: trans-Oct-2-enoyl-[acp] <=> Octanoyl-[acp]. Octanoyl-[acp] + NAD+ <=> trans-Oct-2-enoyl-[acp] + NADH + H+ (R04958, EC 1.3.1.9). Catalysed by enoyl-[acyl-carrier protein] reductase I: fabI. Alternatively: Octanoyl-[acp] + NADP+ <=> trans-Oct-2-enoyl-[acp] + NADPH + H+ (R04959, EC 1.3.1.10). Catalysed by enoyl-[acyl-carrier protein] reductase I: fabI.
Step 13: Octanoyl-[acp] + Malonyl-[acyl-carrier protein] => 3-Oxodecanoyl-[acp]. Octanoyl-[acp] + Malonyl-[acyl-carrier protein] <=> 3-Oxodecanoyl-[acp] + CO2 + Acyl-carrier protein (R04960, EC 2.3.1.179). Catalysed by 3-oxoacyl-[acyl-carrier-protein] synthase II: LN246_11785.
Step 14: 3-Oxodecanoyl-[acp] <=> (3R)-3-Hydroxydecanoyl-[acyl-carrier protein]. (3R)-3-Hydroxydecanoyl-[acyl-carrier protein] + NADP+ <=> 3-Oxodecanoyl-[acp] + NADPH (R04534, EC 1.1.1.100). Catalysed by 3-oxoacyl-[acyl-carrier protein] reductase: LN246_06450, fabG.
Step 15: (3R)-3-Hydroxydecanoyl-[acyl-carrier protein] <=> trans-Dec-2-enoyl-[acp]. (3R)-3-Hydroxydecanoyl-[acyl-carrier protein] <=> trans-Dec-2-enoyl-[acp] + H2O (R04535, EC 4.2.1.59). Catalysed by 3-hydroxyacyl-[acyl-carrier-protein] dehydratase: fabZ.
Step 16: trans-Dec-2-enoyl-[acp] <=> Decanoyl-[acp]. Decanoyl-[acp] + NAD+ <=> trans-Dec-2-enoyl-[acp] + NADH + H+ (R04961, EC 1.3.1.9). Catalysed by enoyl-[acyl-carrier protein] reductase I: fabI. Alternatively: Decanoyl-[acp] + NADP+ <=> trans-Dec-2-enoyl-[acp] + NADPH + H+ (R04962, EC 1.3.1.10). Catalysed by enoyl-[acyl-carrier protein] reductase I: fabI.
Step 17: Decanoyl-[acp] + Malonyl-[acyl-carrier protein] => 3-Oxododecanoyl-[acp]. Decanoyl-[acp] + Malonyl-[acyl-carrier protein] <=> 3-Oxododecanoyl-[acp] + CO2 + Acyl-carrier protein (R04963, EC 2.3.1.179). Catalysed by 3-oxoacyl-[acyl-carrier-protein] synthase II: LN246_11785.
Step 18: 3-Oxododecanoyl-[acp] <=> (3R)-3-Hydroxydodecanoyl-[acyl-carrier protein]. (3R)-3-Hydroxydodecanoyl-[acyl-carrier protein] + NADP+ <=> 3-Oxododecanoyl-[acp] + NADPH + H+ (R04964, EC 1.1.1.100). Catalysed by 3-oxoacyl-[acyl-carrier protein] reductase: LN246_06450, fabG.
Step 19: (3R)-3-Hydroxydodecanoyl-[acyl-carrier protein] <=> trans-Dodec-2-enoyl-[acp]. (3R)-3-Hydroxydodecanoyl-[acyl-carrier protein] <=> trans-Dodec-2-enoyl-[acp] + H2O (R04965, EC 4.2.1.59). Catalysed by 3-hydroxyacyl-[acyl-carrier-protein] dehydratase: fabZ.
Step 20: trans-Dodec-2-enoyl-[acp] <=> Dodecanoyl-[acyl-carrier protein]. Dodecanoyl-[acyl-carrier protein] + NAD+ <=> trans-Dodec-2-enoyl-[acp] + NADH + H+ (R04724, EC 1.3.1.9). Catalysed by enoyl-[acyl-carrier protein] reductase I: fabI. Alternatively: Dodecanoyl-[acyl-carrier protein] + NADP+ <=> trans-Dodec-2-enoyl-[acp] + NADPH + H+ (R04725, EC 1.3.1.10). Catalysed by enoyl-[acyl-carrier protein] reductase I: fabI.
Step 21: Dodecanoyl-[acyl-carrier protein] + Malonyl-[acyl-carrier protein] => 3-Oxotetradecanoyl-[acp]. Dodecanoyl-[acyl-carrier protein] + Malonyl-[acyl-carrier protein] <=> 3-Oxotetradecanoyl-[acp] + CO2 + Acyl-carrier protein (R04726, EC 2.3.1.179). Catalysed by 3-oxoacyl-[acyl-carrier-protein] synthase II: LN246_11785.
Step 22: 3-Oxotetradecanoyl-[acp] <=> (3R)-3-Hydroxytetradecanoyl-[acyl-carrier protein]. (3R)-3-Hydroxytetradecanoyl-[acyl-carrier protein] + NADP+ <=> 3-Oxotetradecanoyl-[acp] + NADPH + H+ (R04566, EC 1.1.1.100). Catalysed by 3-oxoacyl-[acyl-carrier protein] reductase: LN246_06450, fabG.
Step 23: (3R)-3-Hydroxytetradecanoyl-[acyl-carrier protein] <=> trans-Tetradec-2-enoyl-[acp]. (3R)-3-Hydroxytetradecanoyl-[acyl-carrier protein] <=> trans-Tetradec-2-enoyl-[acp] + H2O (R04568, EC 4.2.1.59). Catalysed by 3-hydroxyacyl-[acyl-carrier-protein] dehydratase: fabZ.
Step 24: trans-Tetradec-2-enoyl-[acp] <=> Tetradecanoyl-[acp]. Tetradecanoyl-[acp] + NAD+ <=> trans-Tetradec-2-enoyl-[acp] + NADH + H+ (R04966, EC 1.3.1.9). Catalysed by enoyl-[acyl-carrier protein] reductase I: fabI. Alternatively: Tetradecanoyl-[acp] + NADP+ <=> trans-Tetradec-2-enoyl-[acp] + NADPH + H+ (R04967, EC 1.3.1.10). Catalysed by enoyl-[acyl-carrier protein] reductase I: fabI.
Step 25: Tetradecanoyl-[acp] + Malonyl-[acyl-carrier protein] => 3-Oxohexadecanoyl-[acp]. Tetradecanoyl-[acp] + Malonyl-[acyl-carrier protein] <=> 3-Oxohexadecanoyl-[acp] + CO2 + Acyl-carrier protein (R04968, EC 2.3.1.179). Catalysed by 3-oxoacyl-[acyl-carrier-protein] synthase II: LN246_11785.
Step 26: 3-Oxohexadecanoyl-[acp] <=> (3R)-3-Hydroxypalmitoyl-[acyl-carrier protein]. (3R)-3-Hydroxypalmitoyl-[acyl-carrier protein] + NADP+ <=> 3-Oxohexadecanoyl-[acp] + NADPH + H+ (R04543, EC 1.1.1.100). Catalysed by 3-oxoacyl-[acyl-carrier protein] reductase: LN246_06450, fabG.
Step 27: (3R)-3-Hydroxypalmitoyl-[acyl-carrier protein] <=> trans-Hexadec-2-enoyl-[acp]. (3R)-3-Hydroxypalmitoyl-[acyl-carrier protein] <=> trans-Hexadec-2-enoyl-[acp] + H2O (R04544, EC 4.2.1.59). Catalysed by 3-hydroxyacyl-[acyl-carrier-protein] dehydratase: fabZ.
Step 28: trans-Hexadec-2-enoyl-[acp] <=> Hexadecanoyl-[acp]. Hexadecanoyl-[acp] + NAD+ <=> trans-Hexadec-2-enoyl-[acp] + NADH + H+ (R04969, EC 1.3.1.9). Catalysed by enoyl-[acyl-carrier protein] reductase I: fabI. Alternatively: Hexadecanoyl-[acp] + NADP+ <=> trans-Hexadec-2-enoyl-[acp] + NADPH + H+ (R04970, EC 1.3.1.10). Catalysed by enoyl-[acyl-carrier protein] reductase I: fabI.

## Fatty acid biosynthesis, initiation (module M00082, partly present)
Step 1: Acetyl-CoA <=> Malonyl-CoA. ATP + Acetyl-CoA + HCO3- <=> ADP + Orthophosphate + Malonyl-CoA (R00742, EC 6.4.1.2). Catalysed by acetyl-CoA carboxylase carboxyl transferase subunit alpha: accA (LN246_11780); acetyl-CoA carboxylase carboxyl transferase subunit beta: accD (LN246_04255).
Step 2: Malonyl-CoA => Malonyl-[acyl-carrier protein]. Malonyl-CoA + Acyl-carrier protein <=> CoA + Malonyl-[acyl-carrier protein] (R01626, EC 2.3.1.39). Catalysed by [acyl-carrier-protein] S-malonyltransferase: fabD (LN246_09910).
Step 3: From the substrate of step 1: Acetyl-CoA => Acetyl-[acyl-carrier protein]. Reaction R01624. No gene is listed for this step.
Step 4: Acetyl-[acyl-carrier protein] + Malonyl-[acyl-carrier protein] => Acetoacetyl-[acp]. Reaction R04355 (LN246_11785), as in step 1 of module M00083.
  Alternative to steps 3-4: Acetyl-CoA + Malonyl-[acyl-carrier protein] => Acetoacetyl-[acp]. Acetyl-CoA + Malonyl-[acyl-carrier protein] <=> Acetoacetyl-[acp] + CoA + CO2 (R10707, EC 2.3.1.180). Catalysed by 3-oxoacyl-[acyl-carrier-protein] synthase III: LN246_11235.

## Further reactions
  Hexadecanoic acid => Palmitoyl-CoA. ATP + Hexadecanoic acid + CoA <=> AMP + Palmitoyl-CoA + Diphosphate (R01280, EC 6.2.1.3). Catalysed by long-chain-fatty-acid---CoA ligase: LN246_08920, LN246_12160.
  Acyl-[acyl-carrier protein] + Malonyl-[acyl-carrier protein] => 3-Oxoacyl-[acyl-carrier protein]. Acyl-[acyl-carrier protein] + Malonyl-[acyl-carrier protein] <=> 3-Oxoacyl-[acyl-carrier protein] + CO2 + Acyl-carrier protein (R02768, EC 2.3.1.179). Catalysed by 3-oxoacyl-[acyl-carrier-protein] synthase II: LN246_11785.
  3-Oxoacyl-[acyl-carrier protein] <=> (3R)-3-Hydroxyacyl-[acyl-carrier protein]. (3R)-3-Hydroxyacyl-[acyl-carrier protein] + NADP+ <=> 3-Oxoacyl-[acyl-carrier protein] + NADPH + H+ (R02767, EC 1.1.1.100). Catalysed by 3-oxoacyl-[acyl-carrier protein] reductase: LN246_06450, fabG.
  (3R)-3-Hydroxyacyl-[acyl-carrier protein] <=> trans-2,3-Dehydroacyl-[acyl-carrier protein]. (3R)-3-Hydroxyacyl-[acyl-carrier protein] <=> trans-2,3-Dehydroacyl-[acyl-carrier protein] + H2O (R10208, EC 4.2.1.59). Catalysed by 3-hydroxyacyl-[acyl-carrier-protein] dehydratase: fabZ.
  trans-2,3-Dehydroacyl-[acyl-carrier protein] <=> Acyl-[acyl-carrier protein]. Acyl-[acyl-carrier protein] + NAD+ <=> trans-2,3-Dehydroacyl-[acyl-carrier protein] + NADH + H+ (R01403, EC 1.3.1.9). Catalysed by enoyl-[acyl-carrier protein] reductase I: fabI.
  trans-2,3-Dehydroacyl-[acyl-carrier protein] <=> Acyl-[acyl-carrier protein]. Acyl-[acyl-carrier protein] + NADP+ <=> trans-2,3-Dehydroacyl-[acyl-carrier protein] + NADPH + H+ (R01404, EC 1.3.1.10). Catalysed by enoyl-[acyl-carrier protein] reductase I: fabI.
  Hexadecanoyl-[acp] + Malonyl-[acyl-carrier protein] => 3-Oxostearoyl-[acp]. Hexadecanoyl-[acp] + Malonyl-[acyl-carrier protein] <=> 3-Oxostearoyl-[acp] + Acyl-carrier protein + CO2 (R07762, EC 2.3.1.179). Catalysed by 3-oxoacyl-[acyl-carrier-protein] synthase II: LN246_11785.
  3-Oxostearoyl-[acp] <=> (3R)-3-Hydroxyoctadecanoyl-[acyl-carrier protein]. 3-Oxostearoyl-[acp] + NADPH + H+ <=> (3R)-3-Hydroxyoctadecanoyl-[acyl-carrier protein] + NADP+ (R07763, EC 1.1.1.100). Catalysed by 3-oxoacyl-[acyl-carrier protein] reductase: LN246_06450, fabG.
  (3R)-3-Hydroxyoctadecanoyl-[acyl-carrier protein] <=> (2E)-Octadecenoyl-[acp]. (3R)-3-Hydroxyoctadecanoyl-[acyl-carrier protein] <=> (2E)-Octadecenoyl-[acp] + H2O (R07764, EC 2.3.1.-, 4.2.1.-). Catalysed by 3-hydroxyacyl-[acyl-carrier-protein] dehydratase: fabZ.
  (2E)-Octadecenoyl-[acp] <=> Octadecanoyl-[acyl-carrier protein]. (2E)-Octadecenoyl-[acp] + NADH + H+ <=> Octadecanoyl-[acyl-carrier protein] + NAD+ (R07765, EC 1.3.1.9). Catalysed by enoyl-[acyl-carrier protein] reductase I: fabI.
  Long-chain fatty acid => Long-chain acyl-CoA. ATP + Long-chain fatty acid + CoA <=> AMP + Diphosphate + Long-chain acyl-CoA (R00390, EC 6.2.1.3). Catalysed by long-chain-fatty-acid---CoA ligase: LN246_08920, LN246_12160.

## Other genes on the map
  acpP (LN246_11790): acyl carrier protein [K02078]

## Modules complete in this genome
  beta-Oxidation, acyl-CoA synthesis (M00086)
  Fatty acid biosynthesis, elongation (M00083)
